Lipid IV(A) biosynthesis in Breznakibacter xylanolyticus

Class: Glycolipid biosynthesis. Proteins placed by automatic annotation (unreviewed entries).

Sub-pathway: lipid IV(A) from (3R)-3-hydroxytetradecanoyl-[acyl-carrier-protein] and UDP-N-acetyl-alpha-D-glucosamine
Step 2 of 6: UDP-3-O-acyl-N-acetylglucosamine deacetylase (EC 3.5.1.108); 3-hydroxyacyl-[acyl-carrier-protein] dehydratase (EC 4.2.1.59). Genes: lpxC (LX69_00049, A0A2W7NK26)
  a UDP-3-O-[(3R)-3-hydroxyacyl]-N-acetyl-alpha-D-glucosamine + H2O = a UDP-3-O-[(3R)-3-hydroxyacyl]-alpha-D-glucosamine + acetate [RHEA:67816]
  a (3R)-hydroxyacyl-[ACP] = a (2E)-enoyl-[ACP] + H2O [RHEA:13097]
Step 6 of 6: tetraacyldisaccharide 4'-kinase (EC 2.7.1.130). Genes: lpxK (LX69_02313, A0A2W7N5I5)
  a lipid A disaccharide + ATP = a lipid IVA + ADP + H(+) [RHEA:67840]
